Organism: Amborella trichopoda
Source: MapMan bin assignment (PLAZA 5.0)

Doa10 E3 ligase complex (3):
ATR0762G060 ATR0796G190 ATR0099G071

MapMan bin: Protein homeostasis > ubiquitin-proteasome system > N-degron pathways > Ac/N-degron pathway
Identifier: 19.2.1.1
Parent bin: Protein homeostasis > ubiquitin-proteasome system > N-degron pathways
Child terms with annotated genes: Protein homeostasis > ubiquitin-proteasome system > N-degron pathways > Ac/N-degron pathway > Doa10 E3 ubiquitin ligase complex (3)
